Drug metabolism in Clostridium celatum DSM 1785
Subsystem of AGORA2 Clostridium celatum DSM 1785, a genome-scale metabolic model of Clostridium celatum DSM 1785, version 2.01. It holds 172 reactions and 4 genes.

1. 1-hydroxy S-ibuprofen beta-glucuronidase (1HIBUP_S_GLCAASE)
   1-hydroxy S-ibuprofen-glucuronide + H2O -> 1-hydroxy S-ibuprofen + D-glucuronate + H+  (cytosol)
   Genes: 545697.3.1204_56.peg

2. 1-OH-midazolam-glucuronide beta-glucuronidase (1HMDGLUC_GLCAASE)
   1-OH-midazolam-glucuronide + H2O -> 1-OH-midazolam + D-glucuronate  (cytosol)
   Genes: 545697.3.1204_56.peg

3. 2-hydroxy-atorvastatin-acyl-glucuronide beta-glucuronidase (2HATVACIDGLUC_GLCAASE)
   2-hydroxy-atorvastatin-acyl-glucuronide + H2O -> 2-hydroxy-atorvastatin-acid / ortho-hydroxy-atorvastatin acid + D-glucuronate + H+  (cytosol)
   Genes: 545697.3.1204_56.peg

4. 2-hydroxy-atorvastatin-lactone-glucuronide beta-glucuronidase (2HATVLACGLUC_GLCAASE)
   2-hydroxy-atorvastatin-lactone-glucuronide + H2O -> 2-hydroxy-atorvastatin-lactone / ortho-hydroxy-atorvastatin lactone + D-glucuronate  (cytosol)
   Genes: 545697.3.1204_56.peg

5. 2-hydroxy-S-ibuprofen beta-glucuronidase (2HIBUP_S_GLCAASE)
   2-hydroxy S-ibuprofen-glucuronide + H2O -> 2-hydroxy-S-ibuprofen + D-glucuronate + H+  (cytosol)
   Genes: 545697.3.1204_56.peg

6. 2-Hydroxy Carbamazepine Glucuronide beta-glucuronidase (2OH_CBZ_GLC_GLCAASE)
   2-Hydroxy Carbamazepine Glucuronide + H2O -> 2-Hydroxycarbamazepine + D-glucuronate  (cytosol)
   Genes: 545697.3.1204_56.peg

7. 2-Hydroxymetronidazole Glucuronide beta-glucuronidase (2OH_MTZ_GLC_GLCAASE)
   2-Hydroxymetronidazole Glucuronide + H2O -> 2-Hydroxymetronidazole + D-glucuronate  (cytosol)
   Genes: 545697.3.1204_56.peg

8. 3-hydroxy S-ibuprofen beta-glucuronidase (3HIBUP_S_GLCAASE)
   3-hydroxy S-ibuprofen-glucuronide + H2O -> 3-hydroxy S-ibuprofen + D-glucuronate + H+  (cytosol)
   Genes: 545697.3.1204_56.peg

9. 3-Hydroxy Carbamazepine Glucuronide beta-glucuronidase (3OH_CBZ_GLC_GLCAASE)
   3-Hydroxy Carbamazepine Glucuronide + H2O -> 3-Hydroxycarbamazepine + D-glucuronate  (cytosol)
   Genes: 545697.3.1204_56.peg

10. 3-Hydroxydesloratadine Glucuronide beta-glucuronidase (3OH_DLOR_GLC_GLCAASE)
   3-Hydroxydesloratadine Glucuronide + H2O -> 3-Hydroxydesloratadine + D-glucuronate  (cytosol)
   Genes: 545697.3.1204_56.peg

11. 3-Hydroxy N-Desethylamiodarone Glucuronide (3-Hydroxy_MDEA_Glc) (M15) beta-glucuronidase (3OH_MDEA_GLC_GLCAASE)
   3-Hydroxy N-Desethylamiodarone Glucuronide (3-Hydroxy_MDEA_Glc) (M15) + H2O -> 3-Hydroxy N-Desethylamiodarone (3-Hydroxy_MDEA) (M8) + D-glucuronate  (cytosol)
   Genes: 545697.3.1204_56.peg

12. 3-Hydroxymorphinan O-Glucuronide beta-glucuronidase (3OH_MXN_GLC_GLCAASE)
   3-Hydroxymorphinan O-Glucuronide + H2O -> 3-Hydroxymorphinan + D-glucuronate  (cytosol)
   Genes: 545697.3.1204_56.peg

13. 4-Dehydroxytempol 1-O-Glucuronide beta-glucuronidase (4DH_TPNO_1GLC_GLCAASE)
   4-Dehydroxytempol 1-O-Glucuronide + H2O -> 4-Dehydroxytempol + D-glucuronate + H+  (cytosol)
   Genes: 545697.3.1204_56.peg

14. 4-OH-midazolam-glucuronide beta-glucuronidase (4HMDGLUC_GLCAASE)
   4-OH-midazolam-glucuronide + H2O -> 4-OH-midazolam + D-glucuronate  (cytosol)
   Genes: 545697.3.1204_56.peg

15. 4-Hydroxydiclofenac Glucuronide beta-glucuronidase (4OH_DCF_GLC_GLCAASE)
   4-Hydroxydiclofenac Glucuronide + H2O -> 4-Hydroxydiclofenac + D-glucuronate + H+  (cytosol)
   Genes: 545697.3.1204_56.peg

16. 4-Hydroxybenzyl Ketoprofen Glucuronide beta-glucuronidase (4OH_KP_GLC_GLCAASE)
   4-Hydroxybenzyl Ketoprofen Glucuronide + H2O -> 4-Hydroxybenzyl Ketoprofen + D-glucuronate + H+  (cytosol)
   Genes: 545697.3.1204_56.peg

17. 4-Hydroxy Levamisole Glucuronide beta-glucuronidase (4OH_LEVOLE_GLC_GLCAASE)
   4-Hydroxy Levamisole Glucuronide + H2O -> 4-Hydroxy Levamisole (M1) + D-glucuronate  (cytosol)
   Genes: 545697.3.1204_56.peg

18. 4-Hydroxymethamphetamine Glucuronide beta-glucuronidase (4OH_METH_GLC_GLCAASE)
   4-Hydroxymethamphetamine Glucuronide + H2O -> 4-Hydroxymethamphetamine + D-glucuronate + H+  (cytosol)
   Genes: 545697.3.1204_56.peg

19. 4-Hydroxypropranolol Glucuronide beta-glucuronidase (4OH_PROPL_GLC_GLCAASE)
   4-Hydroxypropranolol Glucuronide + H2O -> 4-Hydroxypropanolol + D-glucuronate  (cytosol)
   Genes: 545697.3.1204_56.peg

20. 4-Hydroxy Triazolam Glucuronide beta-glucuronidase (4OH_TRZ_GLC_GLCAASE)
   4-Hydroxy Triazolam Glucuronide + H2O -> 4-Hydroxytriazolam + D-glucuronate  (cytosol)
   Genes: 545697.3.1204_56.peg

21. 4-Hydroxyvoriconazole Glucuronide beta-glucuronidase (4OH_VCZ_GLC_GLCAASE)
   4-Hydroxyvoriconazole Glucuronide + H2O -> 4-Hydroxyvoriconazole + D-glucuronate + H+  (cytosol)
   Genes: 545697.3.1204_56.peg

22. 5-hydroxy-fluvastatin-glucuronide beta-glucuronidase (5OHFVSGLU_GLCAASE)
   5-hydroxy-fluvastatin-glucuronide + H2O -> 5-hydroxy-fluvastatin + D-glucuronate  (cytosol)
   Genes: 545697.3.1204_56.peg

23. 5-Hydroxy-Sulfapyridine-O-Glucuronide beta-glucuronidase (5OH_SULFP_GLC_GLCAASE)
   5-Hydroxy-Sulfapyridine-O-Glucuronide + H2O -> 5-Hydroxy-Sulfapyridine + D-glucuronate + H+  (cytosol)
   Genes: 545697.3.1204_56.peg

24. 6-beta-OH-gliclazide-glucuronide beta-glucuronidase (6BHGLZGLC_GLCAASE)
   6-beta-OH-gliclazide-glucuronide + H2O -> 6-beta-OH-gliclazide + D-glucuronate  (cytosol)
   Genes: 545697.3.1204_56.peg

25. 6-hydroxy-fluvastatin-glucuronide beta-glucuronidase (6OHFVSGLU_GLCAASE)
   6-hydroxy-fluvastatin-glucuronide + H2O -> 6-hydroxy-fluvastatin + D-glucuronate  (cytosol)
   Genes: 545697.3.1204_56.peg

26. 7-beta-OH-gliclazide beta-glucuronidase (7BHGLZ_GLCAASE)
   7-beta-OH-gliclazide-glucuronide + H2O -> 7-beta-OH-gliclazide + D-glucuronate  (cytosol)
   Genes: 545697.3.1204_56.peg

27. 7-hydroxy-Efavirenz Glucuronide beta-glucuronidase (7OH_EFV_GLC_GLCAASE)
   7-hydroxy-Efavirenz Glucuronide + H2O -> 7-hydroxy-Efavirenz + D-glucuronate + H+  (cytosol)
   Genes: 545697.3.1204_56.peg

28. 8 14-Dihydroxyefavirenz Glucuronide beta-glucuronidase (814DIOH_EFV_GLC_GLCAASE)
   8,14-Dihydroxyefavirenz Glucuronide + H2O -> 8,14-Dihydroxyefavirenz + D-glucuronate + H+  (cytosol)
   Genes: 545697.3.1204_56.peg

29. 8-hydroxy-Efavirenz Glucuronide beta-glucuronidase (8OH_EFV_GLC_GLCAASE)
   8-hydroxy-Efavirenz Glucuronide + H2O -> 8-hydroxy-Efavirenz + D-glucuronate + H+  (cytosol)
   Genes: 545697.3.1204_56.peg

30. Acetaminophen glucuronide beta-glucuronidase (ACMPGLU_GLCAASE)
   Acetaminophen glucuronide + H2O -> acetaminophen/ paracetamol + D-glucuronate  (cytosol)
   Genes: 545697.3.1204_56.peg

31. Acetaminophen Glucuronide beta-glucuronidase (ACMP_GLC_GLCAASE)
   Acetaminophen Glucuronide + H2O -> acetaminophen/ paracetamol + D-glucuronate  (cytosol)
   Genes: 545697.3.1204_56.peg

32. Acetyl 4-Aminobenzoylglycine Glucuronide beta-glucuronidase (AC_AMN_B_GLY_GLC_GLCAASE)
   Acetyl 4-Aminobenzoylglycine Glucuronide + H2O -> Acetyl 4-Aminobenzoylglycine + D-glucuronate  (cytosol)
   Genes: 545697.3.1204_56.peg

33. 4-Hydroxyalprazolam Glucuronide beta-glucuronidase (ALPZ_4OH_GLC_GLCAASE)
   4-Hydroxyalprazolam Glucuronide + H2O -> 4-Hydroxyalprazolam + D-glucuronate  (cytosol)
   Genes: 545697.3.1204_56.peg

34. Alpha-Hydroxyalprazolam Glucuronide beta-glucuronidase (ALPZ_AOH_GLC_GLCAASE)
   Alpha-Hydroxyalprazolam Glucuronide + H2O -> Alpha-Hydroxyalprazolam + D-glucuronate  (cytosol)
   Genes: 545697.3.1204_56.peg

35. Desmethylalfentanil Glucuronide (AM14 Glucuronide) beta-glucuronidase (AM14_GLC_GLCAASE)
   Desmethylalfentanil Glucuronide (AM14 Glucuronide) + H2O -> Desmethylalfentanil (AM14) + D-glucuronate + H+  (cytosol)
   Genes: 545697.3.1204_56.peg

36. AM1c-glucuronide (cyclosporine) beta-glucuronidase (AM1CGLC_GLCAASE)
   AM1c-glucuronide (cyclosporine) + H2O -> AM1c (cyclosporine) + D-glucuronate  (cytosol)
   Genes: 545697.3.1204_56.peg

37. N-(4-Hydroxyphenyl)Propanamide Glucuronide (AM5 Glucuronide) beta-glucuronidase (AM5_GLC_GLCAASE)
   N-(4-Hydroxyphenyl)Propanamide Glucuronide (AM5 Glucuronide) + H2O -> N-(4-Hydroxyphenyl)Propanamide (AM5) + D-glucuronate + H+  (cytosol)
   Genes: 545697.3.1204_56.peg

38. Desmethylnoralfentanil Glucuronide (AM6 Glucuronide) beta-glucuronidase (AM6_GLC_GLCAASE)
   Desmethylnoralfentanil Glucuronide (AM6 Glucuronide) + H2O -> Desmethylnoralfentanil (AM6) + D-glucuronate + H+  (cytosol)
   Genes: 545697.3.1204_56.peg

39. Carboxylamiodarone Glucuronide (M19) beta-glucuronidase (AMIO_C_GLC_GLCAASE)
   Carboxylamiodarone Glucuronide (M19) + H2O -> Carboxylamiodarone (M12) + D-glucuronate + H+  (cytosol)
   Genes: 545697.3.1204_56.peg

40. Amiodarone Glucuronide (M16) beta-glucuronidase (AMIO_GLC_GLCAASE)
   Amiodarone Glucuronide (M16) + H2O -> Amiodarone + D-glucuronate + H+  (cytosol)
   Genes: 545697.3.1204_56.peg

41. Amantadine M6 Glucuronide beta-glucuronidase (AMNTD_M6_GLC_GLCAASE)
   Amantadine M6 Glucuronide + H2O -> Oxidation Product Of M3 M6 + D-glucuronate  (cytosol)
   Genes: 545697.3.1204_56.peg

42. 4-Aminobenzoylglycine Glucuronide beta-glucuronidase (AMN_B_GLY_GLC_GLCAASE)
   4-Aminobenzoylglycine Glucuronide + H2O -> 4-Aminobenzoylglycine + D-glucuronate  (cytosol)
   Genes: 545697.3.1204_56.peg

43. atorvastatin-acyl-glucuronide / G2 beta-glucuronidase (ATVACYLGLUC_GLCAASE)
   atorvastatin-acyl-glucuronide / G2 -> atorvastatin-lactone + D-glucuronate  (cytosol)
   Genes: 545697.3.1204_56.peg

44. atorvastatin-ether-glucuronide -G1 beta-glucuronidase (ATVETHGLUC_GLCAASE)
   atorvastatin-ether-glucuronide -G1 + 2 H2O -> atorvastatin-acid + 2 D-glucuronate  (cytosol)
   Genes: 545697.3.1204_56.peg

45. atorvastatin-lactone-ether-glucuronide / G3 beta-glucuronidase (ATVLACGLUC_GLCAASE)
   atorvastatin-lactone-ether-glucuronide / G3 + H2O -> atorvastatin-lactone + D-glucuronate  (cytosol)
   Genes: 545697.3.1204_56.peg

46. Bis-(P-Hydroxy-Phenyl)-Pyridyl-2-Methane Glucuronide beta-glucuronidase (BHPM_GLC_GLCAASE)
   Bis-(P-Hydroxy-Phenyl)-Pyridyl-2-Methane Glucuronide + H2O -> (Bis-(P-Hydroxyphenyl)-Pyridyl-2-Methane + D-glucuronate + H+  (cytosol)
   Genes: 545697.3.1204_56.peg

47. BILR M10 beta-glucuronidase (BILR_M10_GLCAASE)
   BILR M10 + H2O -> BILR 355 + D-glucuronate + H+  (cytosol)
   Genes: 545697.3.1204_56.peg

48. BILR M12 beta-glucuronidase (BILR_M12_GLCAASE)
   BILR M12 + H2O -> BILR M7 + D-glucuronate + H+  (cytosol)
   Genes: 545697.3.1204_56.peg

49. BILR M15 beta-glucuronidase (BILR_M15_GLCAASE)
   BILR M15 + H2O -> BILR M14 + D-glucuronate + H+  (cytosol)
   Genes: 545697.3.1204_56.peg

50. BILR M16 beta-glucuronidase (BILR_M16_GLCAASE)
   BILR M16 + H2O -> BILR 355 + D-glucuronate + H+  (cytosol)
   Genes: 545697.3.1204_56.peg

51. Bosentan Glucuronide beta-glucuronidase (BSN_GLC_GLCAASE)
   Bosentan Glucuronide + H2O -> Bosentan + D-glucuronate + H+  (cytosol)
   Genes: 545697.3.1204_56.peg

52. Benzoic Acid Glucuronide beta-glucuronidase (BZ_GLC_GLCAASE)
   Benzoic Acid Glucuronide + H2O -> benzoate + D-glucuronate + H+  (cytosol)
   Genes: 545697.3.1204_56.peg

53. S-carboxy ibuprofen beta-glucuronidase (CARIBUP_S_GLCAASE)
   S-carboxy ibuprofen glucuronide + H2O -> S-carboxy ibuprofen + D-glucuronate + H+  (cytosol)
   Genes: 545697.3.1204_56.peg

54. Carbamazepine Glucuronide beta-glucuronidase (CBZ_GLC_GLCAASE)
   Carbamazepine Glucuronide + H2O -> Carbamazepine + D-glucuronate  (cytosol)
   Genes: 545697.3.1204_56.peg

55. CD6168 Glucuronide beta-glucuronidase (CD6168_GLC_GLCAASE)
   CD6168 Glucuronide + H2O -> CD6168 + D-glucuronate + 2 H+  (cytosol)
   Genes: 545697.3.1204_56.peg

56. Chloramphenicol 3-Glucuronide beta-glucuronidase (CHLPHNCL_GLC_GLCAASE)
   Chloramphenicol 3-Glucuronide + H2O -> Chloramphenicol + D-glucuronate  (cytosol)
   Genes: 545697.3.1204_56.peg

57. Carboxycelecoxib Glucuronide beta-glucuronidase (CLCXB_C_GLC_GLCAASE)
   Carboxycelecoxib Glucuronide + H2O -> Carboxycelecoxib + D-glucuronate + H+  (cytosol)
   Genes: 545697.3.1204_56.peg

58. Celecoxib Glucuronide beta-glucuronidase (CLCXB_GLC_GLCAASE)
   Celecoxib Glucuronide + H2O -> Celecoxib + D-glucuronate  (cytosol)
   Genes: 545697.3.1204_56.peg

59. Clopidogrel Acyl-Beta-D-Glucuronide beta-glucuronidase (CLOBI_GLC_GLCAASE)
   Clopidogrel Acyl-Beta-D-Glucuronide + H2O -> Clopidogrel Carboxylic Acid + D-glucuronate  (cytosol)
   Genes: 545697.3.1204_56.peg

60. cerivastatin-M1-glucuronide beta-glucuronidase (CVM1GLUC_GLCAASE)
   cerivastatin-M1-glucuronide + H2O -> cerivastatin-M1 + D-glucuronate  (cytosol)
   Genes: 545697.3.1204_56.peg

61. cerivastatin-M23-glucuronide beta-glucuronidase (CVM23GLUC_GLCAASE)
   cerivastatin-M23-glucuronide + H2O -> cerivastatin-M23 + D-glucuronate  (cytosol)
   Genes: 545697.3.1204_56.peg

62. Deaminated Amiodarone Glucuronide (M14) beta-glucuronidase (DAA_GLC_GLCAASE)
   Deaminated Amiodarone Glucuronide (M14) + H2O -> Deaminated Amiodarone (M5) + D-glucuronate  (cytosol)
   Genes: 545697.3.1204_56.peg

63. Diclofenac Acyl Glucuronide beta-glucuronidase (DCF_GLC_GLCAASE)
   Diclofenac Acyl Glucuronide + H2O -> Diclofenac + D-glucuronate + H+  (cytosol)
   Genes: 545697.3.1204_56.peg

64. Di-N-Desethylamiodarone Glucuronide Conjugate (DDEA_Glc) beta-glucuronidase (DDEA_GLC_GLCAASE)
   Di-N-Desethylamiodarone Glucuronide Conjugate (DDEA_Glc) + H2O -> Di-N-Desethylamiodarone (DDEA) + D-glucuronate  (cytosol)
   Genes: 545697.3.1204_56.peg

65. Desmethylastemozole Glucuronide beta-glucuronidase (DES_ASTZL_GLC_GLCAASE)
   Desmethylastemozole Glucuronide + H2O -> Desmethylastemizole + D-glucuronate  (cytosol)
   Genes: 545697.3.1204_56.peg

66. Cytidine Deaminase (Gemcitabine) (DFDCYTDD)
   Gemcitabine + H2O + H+ -> 2,2-Difluorodeoxyuridine + Ammonium  (cytosol)
   Genes: 545697.3.1972.peg or 545697.3.3025.peg

67. Digoxin 16-Glucuronide beta-glucuronidase (DIGOXIN_GLC_GLCAASE)
   Digoxin 16-Glucuronide + H2O -> Digoxin + D-glucuronate + H+  (cytosol)
   Genes: 545697.3.1204_56.peg

68. Deleobuvir Glucuronide beta-glucuronidase (DLB_GLC_GLCAASE)
   Deleobuvir Glucuronide + H2O -> Deleobuvir + D-glucuronate + 2 H+  (cytosol)
   Genes: 545697.3.1204_56.peg

69. Donepezil Metabolite M11 beta-glucuronidase (DNPZ_M11_GLCAASE)
   Donepezil Metabolite M11 + H2O -> 6-O-Desmethyldonepezil + D-glucuronate  (cytosol)
   Genes: 545697.3.1204_56.peg

70. Donepezil Metabolite M12 beta-glucuronidase (DNPZ_M12_GLCAASE)
   Donepezil Metabolite M12 + H2O -> 5-O-Desmethyl Donepezil + D-glucuronate  (cytosol)
   Genes: 545697.3.1204_56.peg

71. Donepezil Metabolite M13 beta-glucuronidase (DNPZ_M13_GLCAASE)
   Donepezil Metabolite M13 + H2O -> Donepezil Metabolite M9 + D-glucuronate  (cytosol)
   Genes: 545697.3.1204_56.peg

72. Donepezil Metabolite M14 beta-glucuronidase (DNPZ_M14_GLCAASE)
   Donepezil Metabolite M14 + H2O -> Donepezil Metabolite M9 + D-glucuronate  (cytosol)
   Genes: 545697.3.1204_56.peg

73. Etravarine Dihydroxylated Glucuronide beta-glucuronidase (DOH_ETR_GLC_GLCAASE)
   Etravarine Dihydroxylated Glucuronide + H2O -> Etravarine Dihydroxylated (M4, M5, M6) + D-glucuronate + H+  (cytosol)
   Genes: 545697.3.1204_56.peg

74. Dihydroxyvoriconazole Glucuronide beta-glucuronidase (DOH_VCZ_GLC_GLCAASE)
   Dihydroxyvoriconazole Glucuronide + H2O -> Dihydroxyvoriconazole + D-glucuronate + H+  (cytosol)
   Genes: 545697.3.1204_56.peg

75. Dextrorphan O-Glucuronide beta-glucuronidase (DXO_GLC_GLCAASE)
   Dextrorphan O-Glucuronide + H2O -> Dextrorphan + D-glucuronate + H+  (cytosol)
   Genes: 545697.3.1204_56.peg

76. Efavirenz Glucuronide beta-glucuronidase (EFV_GLC_GLCAASE)
   Efavirenz Glucuronide + H2O -> Efavirenz + D-glucuronate + H+  (cytosol)
   Genes: 545697.3.1204_56.peg

77. Eltrombopag Glucuronide (M2) beta-glucuronidase (ELTR_GLC_GLCAASE)
   Eltrombopag Glucuronide (M2) + H2O -> Eltrombopag + D-glucuronate + H+  (cytosol)
   Genes: 545697.3.1204_56.peg

78. Eltrombopag M4 (Glucuronide Conjugate) beta-glucuronidase (ELTR_M4_GLCAASE)
   Eltrombopag M4 (Glucuronide Conjugate) + H2O -> D-glucuronate + H+ + Sb_Y (Intermediate Of M4)  (cytosol)
   Genes: 545697.3.1204_56.peg

79. Estradiol-17-glucuronide beta-glucuronidase (ESTRADIOLGLC_GLCAASE)
   17beta-estradiol 3-glucosiduronic acid + H2O -> Estradiol c + D-glucuronate + H+  (cytosol)
   Genes: 545697.3.1204_56.peg

80. Estriol-16-glucuronide beta-glucuronidase (ESTRIOLGLC_GLCAASE)
   16-Glucuronide-estriol + H2O -> Estriol c + D-glucuronate + H+  (cytosol)
   Genes: 545697.3.1204_56.peg

81. Estrone-3-glucuronide beta-glucuronidase (ESTRONEGLC_GLCAASE)
   estrone 3-glucosiduronic acid + H2O -> Estrone cytosol + D-glucuronate + H+  (cytosol)
   Genes: 545697.3.1204_56.peg

82. Ezetimibe Glucuronide beta-glucuronidase (EZTMB_GLC_GLCAASE)
   Ezetimibe Glucuronide + H2O -> Ezetimibe + D-glucuronate  (cytosol)
   Genes: 545697.3.1204_56.peg

83. fluvstatin-glucuronide beta-glucuronidase (FVSGLUC_GLCAASE)
   fluvstatin-glucuronide + H2O -> fluvastatin + D-glucuronate  (cytosol)
   Genes: 545697.3.1204_56.peg

84. des-isopropyl-dihydro-fluvastatin-tetranor-glucuronide beta-glucuronidase (FVSTETGLU_GLCAASE)
   des-isopropyl-dihydro-fluvastatin-tetranor-glucuronide + H2O -> des-isopropyl-dihydro-fluvastatin-tetranor + D-glucuronate  (cytosol)
   Genes: 545697.3.1204_56.peg

85. B-Galactosidase (Lactulose), Extracellular (GALASE_LACTLe)
   H2O + Lactulose -> D-Fructose + D-Galactose  (extracellular space)
   Genes: 545697.3.2374_8.peg

86. Galantamine Glucuronide beta-glucuronidase (GLTMN_GLC_GLCAASE)
   Galantamine Glucuronide + H2O -> D-glucuronate + Galantamine  (cytosol)
   Genes: 545697.3.1204_56.peg

87. Gemfibrozil 1-O-Beta-Glucuronide beta-glucuronidase (GMFL_GLC_GLCAASE)
   Gemfibrozil 1-O-Beta-Glucuronide + H2O -> D-glucuronate + Gemfibrozil + H+  (cytosol)
   Genes: 545697.3.1204_56.peg

88. M3 Glucuronide beta-glucuronidase (GMFL_MIII_GLC_GLCAASE)
   M3 Glucuronide + H2O -> D-glucuronate + Gemfibrozil M3 (Benzoic Acid Metabolite) + H+  (cytosol)
   Genes: 545697.3.1204_56.peg

89. M2 Glucuronide beta-glucuronidase (GMFL_MII_GLC_GLCAASE)
   M2 Glucuronide + H2O -> D-glucuronate + Gemfibrozil M2 (Benzyl Alcohol Metabolite) + H+  (cytosol)
   Genes: 545697.3.1204_56.peg

90. M1 Glucuronide beta-glucuronidase (GMFL_MI_GLC_GLCAASE)
   M1 Glucuronide + H2O -> D-glucuronate + Gemfibrozil M1 (4-Ring Hydroxylated Metabolite) + H+  (cytosol)
   Genes: 545697.3.1204_56.peg

91. glucuronide-thiomethyl-acetaminophen conjugate beta-glucuronidase (GTACMP_GLCAASE)
   glucuronide-thiomethyl-acetaminophen conjugate + H2O -> D-glucuronate + thiomethyl-conjugate-acetaminophen  (cytosol)
   Genes: 545697.3.1204_56.peg

92. Hesperetin 3 7-Diglucuronide beta-glucuronidase (HST_37_DIGLC_GLCAASE)
   H2O + Hesperetin 3,7-Diglucuronide -> D-glucuronate + Hesperetin 7-O-Glucuronide (Aglycone Of Hesperidin)  (cytosol)
   Genes: 545697.3.1204_56.peg

93. Hesperetin 7-O-Glucuronide (Aglycone Of Hesperidin) beta-glucuronidase (HST_7_GLC_GLCAASE)
   H2O + Hesperetin 7-O-Glucuronide (Aglycone Of Hesperidin) -> D-glucuronate + Hesperetin  (cytosol)
   Genes: 545697.3.1204_56.peg

94. Hesperetin 3 7-Diglucuronide beta-glucuronidase (HST_37_DIGLC_GLCAASE2)
   H2O + Hesperetin 3,7-Diglucuronide -> D-glucuronate + Hesperetin 3-O-Glucuronide (Aglycone Of Hesperidin)  (cytosol)
   Genes: 545697.3.1204_56.peg

95. Hesperetin 3-O-Glucuronide (Aglycone Of Hesperidin) beta-glucuronidase (HST_3_GLC_GLCAASE)
   H2O + Hesperetin 3-O-Glucuronide (Aglycone Of Hesperidin) -> D-glucuronate + Hesperetin  (cytosol)
   Genes: 545697.3.1204_56.peg

96. Hesperetin 3-O-Glucuronide 7-Sulfate beta-glucuronidase (HST_3GLC_7S_GLCAASE)
   H2O + Hesperetin 3-O-Glucuronide 7-Sulfate -> D-glucuronate + H+ + Hesperetin 7-O-Sulfate  (cytosol)
   Genes: 545697.3.1204_56.peg

97. Hesperetin 7-O-Glucuronide 3-Sulfate beta-glucuronidase (HST_7GLC_3S_GLCAASE)
   H2O + Hesperetin 7-O-Glucuronide 3-Sulfate -> D-glucuronate + H+ + Hesperetin 3-O-Sulfate  (cytosol)
   Genes: 545697.3.1204_56.peg

98. ibuprofen acyl glucuronide beta-glucuronidase (IBUPGLUC_GLCAASE)
   H2O + ibuprofen acyl glucuronide -> D-glucuronate + H+ + ibuprofen-S  (cytosol)
   Genes: 545697.3.1204_56.peg

99. Indomethacin Glucuronide beta-glucuronidase (IMN_GLC_GLCAASE)
   H2O + Indomethacin Glucuronide -> D-glucuronate + H+ + Indomethacin  (cytosol)
   Genes: 545697.3.1204_56.peg

100. Indanyl Glucuronide M1 beta-glucuronidase (INV_M1_GLCAASE)
   H2O + Indanyl Glucuronide M1 -> D-glucuronate + H+ + Indinavir  (cytosol)
   Genes: 545697.3.1204_56.peg

101. Isosorbide 5-Mononitrate 2-Beta-D-Glucuronide beta-glucuronidase (ISOSORBIDE_5MN_GLC_GLCAASE)
   H2O + Isosorbide 5-Mononitrate 2-Beta-D-Glucuronide -> D-glucuronate + Isosorbide 5-Mononitrate  (cytosol)
   Genes: 545697.3.1204_56.peg

102. Ketoprofen Glucuronide beta-glucuronidase (KPROFEN_GLC_GLCAASE)
   H2O + Ketoprofen Glucuronide -> D-glucuronate + H+ + Ketoprofen (2-(3-Benzoylphenyl)Propionic Acid)  (cytosol)
   Genes: 545697.3.1204_56.peg

103. Losartan-N1-glucuronide beta-glucuronidase (LSTN1GLUC_GLCAASE)
   H2O + Losartan-N1-glucuronide -> D-glucuronate + H+ + Losartan  (cytosol)
   Genes: 545697.3.1204_56.peg

104. Losartan-M4 (glucuronide derivative) beta-glucuronidase (LSTNM4_GLCAASE)
   H2O + Losartan-M4 (glucuronide derivative) -> D-glucuronate + H+ + Losartan-E3174/ losartan-M6  (cytosol)
   Genes: 545697.3.1204_56.peg

105. Losartan-N2-glucuronide / Losartan-M7 beta-glucuronidase (LSTNM7_GLCAASE)
   H2O + Losartan-N2-glucuronide / Losartan-M7 -> D-glucuronate + H+ + Losartan  (cytosol)
   Genes: 545697.3.1204_56.peg

106. Midazolam-glucuronide beta-glucuronidase (MDZGLC_GLCAASE)
   H2O + Midazolam-Glucuronide -> D-glucuronate + H+ + Midazolam  (cytosol)
   Genes: 545697.3.1204_56.peg

107. Midazolam Glucuronide beta-glucuronidase (MDZ_GLC_GLCAASE)
   H2O + Midazolam Glucuronide -> D-glucuronate + Midazolam  (cytosol)
   Genes: 545697.3.1204_56.peg

108. Misonidazole Glucuronide beta-glucuronidase (MISO_GLC_GLCAASE)
   H2O + Misonidazole Glucuronide -> D-glucuronate + Misonidazole  (cytosol)
   Genes: 545697.3.1204_56.peg

109. Morphine 3-Glucuronide beta-glucuronidase (MRPHN_3GLC_GLCAASE)
   H2O + Morphine 3-Glucuronide -> D-glucuronate + H+ + Morphine  (cytosol)
   Genes: 545697.3.1204_56.peg

110. Morphine 6-Glucuronide beta-glucuronidase (MRPHN_6GLC_GLCAASE)
   H2O + Morphine 6-Glucuronide -> D-glucuronate + H+ + Morphine  (cytosol)
   Genes: 545697.3.1204_56.peg

111. Metronidazole Beta-D-Glucuronide beta-glucuronidase (MTZ_GLC_GLCAASE)
   H2O + Metronidazole Beta-D-Glucuronide -> D-glucuronate + Metronidazole  (cytosol)
   Genes: 545697.3.1204_56.peg

112. Nisoldipine (M5) Glucuronide beta-glucuronidase (NSLDP_M5_GLC_GLCAASE)
   H2O + Nisoldipine (M5) Glucuronide -> D-glucuronate + H+ + Nisoldipine (M5)  (cytosol)
   Genes: 545697.3.1204_56.peg

113. Norverapamil Glucuronide beta-glucuronidase (NVERP_GLC_GLCAASE)
   H2O + H+ + Norverapamil Glucuronide -> D-glucuronate + Norverapamil  (cytosol)
   Genes: 545697.3.1204_56.peg

114. N-Hydroxylated Phenacetin Glucuronide beta-glucuronidase (N_OH_PHTN_GLC_GLCAASE)
   N-Hydroxylated Phenacetin Glucuronide + H2O -> N-Hydroxylated Phenacetin + D-glucuronate  (cytosol)
   Genes: 545697.3.1204_56.peg

115. O-Desmethylepigalantamine Glucuronide beta-glucuronidase (ODSM_EGLTMN_GLC_GLCAASE)
   H2O + O-Desmethylepigalantamine Glucuronide -> D-glucuronate + O-Desmethylepigalantamine  (cytosol)
   Genes: 545697.3.1204_56.peg

116. O-Desmethylgalantamine Glucuronide beta-glucuronidase (ODSM_GLTMN_GLC_GLCAASE)
   H2O + O-Desmethylgalantamine Glucuronide -> D-glucuronate + O-Desmethylgalantamine  (cytosol)
   Genes: 545697.3.1204_56.peg

117. Etravarine Monohydroxylated Glucuronide (M7) beta-glucuronidase (OH_ETR_GLC_GLCAASE)
   H2O + Etravarine Monohydroxylated Glucuronide (M7) -> D-glucuronate + H+ + Etravarine Monohydroxylated (M1, M2, M3)  (cytosol)
   Genes: 545697.3.1204_56.peg

118. Phenobarbital O-Glucuronide beta-glucuronidase (OH_PBL_GLC_GLCAASE)
   H2O + Phenobarbital O-Glucuronide -> D-glucuronate + P-Hydroxyphenobarbital  (cytosol)
   Genes: 545697.3.1204_56.peg

119. 3-(3-Hydroxyphenyl)Propionate Glucuronide beta-glucuronidase (PHPPA_GLC_GLCAASE)
   H2O + 3-(3-Hydroxyphenyl)Propionate Glucuronide -> D-glucuronate + p-hydroxyphenylpropionic acid  (cytosol)
   Genes: 545697.3.1204_56.peg

120. Phenacetin Glucuronide beta-glucuronidase (PHTN_GLC_GLCAASE)
   H2O + Phenacetin Glucuronide -> N-Hydroxylated Phenacetin + D-glucuronate  (cytosol)
   Genes: 545697.3.1204_56.peg

121. Probenecid Acyl Beta-D-Glucuronide beta-glucuronidase (PROB_GLC_GLCAASE)
   H2O + Probenecid Acyl Beta-D-Glucuronide -> D-glucuronate + H+ + Probenecid  (cytosol)
   Genes: 545697.3.1204_56.peg

122. Prontosil Glucuronide beta-glucuronidase (PRONT_GLC_GLCAASE)
   H2O + Prontosil Glucuronide -> D-glucuronate + Prontosil  (cytosol)
   Genes: 545697.3.1204_56.peg

123. Propranolol Glucuronide beta-glucuronidase (PROPL_GLC_GLCAASE)
   H2O + Propranolol Glucuronide -> D-glucuronate + Propranolol  (cytosol)
   Genes: 545697.3.1204_56.peg

124. Paroxetine Mii Glucuronide beta-glucuronidase (PRX_MII_GLC_GLCAASE)
   H2O + Paroxetine Mii Glucuronide -> D-glucuronate + H+ + Paroxetine Mii  (cytosol)
   Genes: 545697.3.1204_56.peg

125. Paroxetine Mi Glucuronide beta-glucuronidase (PRX_MI_GLC_GLCAASE)
   H2O + Paroxetine Mi Glucuronide -> D-glucuronate + H+ + Paroxetine Mi  (cytosol)
   Genes: 545697.3.1204_56.peg

126. pitavastatin-glucuronide beta-glucuronidase (PTVSTGLUC_GLCAASE)
   2 H2O + pitavastatin-glucuronide -> 2 D-glucuronate + 2 H+ + pitavastatin  (cytosol)
   Genes: 545697.3.1204_56.peg

127. pravastatin glucuronide beta-glucuronidase (PVSGLUC_GLCAASE)
   H2O + pravastatin glucuronide -> D-glucuronate + pravastatin  (cytosol)
   Genes: 545697.3.1204_56.peg

128. Lactam N-Glucuronide Of R406 beta-glucuronidase (R406_GLC_GLCAASE)
   H2O + Lactam N-Glucuronide Of R406 -> D-glucuronate + H+ + R406  (cytosol)
   Genes: 545697.3.1204_56.peg

129. Glucuronide R529 beta-glucuronidase (R529_GLC_GLCAASE)
   H2O + Glucuronide R529 -> D-glucuronate + H+ + R529  (cytosol)
   Genes: 545697.3.1204_56.peg

130. Regorafenib-glucuronide beta-glucuronidase (REGFNB_GLC_GLCAASE)
   H2O + regorafenib-N-ß-glucuronide -> D-glucuronate + H+ + Regorafenib  (cytosol)
   Genes: 545697.3.1204_56.peg

131. Repaglinide Acyl-Beta-D-Glucuronide beta-glucuronidase (REP_GLC_GLCAASE)
   H2O + Repaglinide Acyl-Beta-D-Glucuronide -> D-glucuronate + H+ + Repaglinide  (cytosol)
   Genes: 545697.3.1204_56.peg

132. SKF 104557 Carbamyl Glucuronide beta-glucuronidase (RPN_104557_CB_GLC_GLCAASE)
   H2O + SKF 104557 Carbamyl Glucuronide -> CO2 + D-glucuronate + H+ + SKF 104557 (N-Despropyl Ropinirole)  (cytosol)
   Genes: 545697.3.1204_56.peg

133. SKF 96990 Glucuronide beta-glucuronidase (RPN_96990_GLC_GLCAASE)
   H2O + SKF 96990 Glucuronide -> D-glucuronate + SKF 96990  (cytosol)
   Genes: 545697.3.1204_56.peg

134. SKF 89124 Glucuronide beta-glucuronidase (RPN_OH_GLC_GLCAASE)
   H2O + SKF 89124 Glucuronide -> D-glucuronate + Hydroxy Ropinirole  (cytosol)
   Genes: 545697.3.1204_56.peg

135. rosuvastatin-glucuronide beta-glucuronidase (RSVGLUC_GLCAASE)
   2 H2O + rosuvastatin-glucuronide -> 2 D-glucuronate + 2 H+ + rosuvastatin  (cytosol)
   Genes: 545697.3.1204_56.peg

136. R-6-Hydroxywarfarin Glucuronate beta-glucuronidase (R_6OH_WARF_GLC_GLCAASE)
   R-6-Hydroxywarfarin Glucuronate + H2O -> R-6-Hydroxywarfarin + D-glucuronate + 2 H+  (cytosol)
   Genes: 545697.3.1204_56.peg

137. R-7-Hydroxy Warfarin Glucuronate beta-glucuronidase (R_7OH_WARF_GLC_GLCAASE)
   R-7-Hydroxy Warfarin Glucuronate + H2O -> R-7-Hydroxywarfarin + D-glucuronate + 2 H+  (cytosol)
   Genes: 545697.3.1204_56.peg

138. R-8-Hydroxywarfarin Glucuronate beta-glucuronidase (R_8OH_WARF_GLC_GLCAASE)
   R-8-Hydroxywarfarin Glucuronate + H2O -> R-8-Hydroxywarfarin + D-glucuronate + 2 H+  (cytosol)
   Genes: 545697.3.1204_56.peg

139. SCH 488128 beta-glucuronidase (SCH_488128_GLCAASE)
   H2O + SCH 488128 -> Ezetimibe + D-glucuronate  (cytosol)
   Genes: 545697.3.1204_56.peg

140. SCH 57871 Glucuronide beta-glucuronidase (SCH_57871_GLC_GLCAASE)
   H2O + SCH 57871 Glucuronide -> D-glucuronate + SCH 57871  (cytosol)
   Genes: 545697.3.1204_56.peg

141. Nw 1689 Acyl Glucuronide beta-glucuronidase (SFND_1689_GLC_GLCAASE)
   H2O + Nw 1689 Acyl Glucuronide -> D-glucuronate + H+ + Nw 1689 (N-Dealkylated Safinamide)  (cytosol)
   Genes: 545697.3.1204_56.peg

142. Sulfathiazole Glucuronide beta-glucuronidase (SFTZ_GLC_GLCAASE)
   H2O + Sulfathiazole Glucuronide -> D-glucuronate + Sulfathiazole  (cytosol)
   Genes: 545697.3.1204_56.peg

143. simvastatin-acyl-glucuronide beta-glucuronidase (SIMVGLUC_GLCAASE)
   H2O + simvastatin-acyl-glucuronide -> D-glucuronate + H+ + simvastatin dihydroxy acid form  (cytosol)
   Genes: 545697.3.1204_56.peg

144. 2-Sulfamoylacetylphenol Glucuronide beta-glucuronidase (SMAP_GLC_GLCAASE)
   H2O + 2-Sulfamoylacetylphenol Glucuronide -> D-glucuronate + H+ + 2-Sulfamoylacetylphenol  (cytosol)
   Genes: 545697.3.1204_56.peg

145. SN38 glucuronide beta-glucuronidase (SN38G_GLCAASE)
   H2O + SN38 glucuronide -> D-glucuronate + H+ + SN-38  (cytosol)
   Genes: 545697.3.1204_56.peg

146. Sulfinpyrazone Glucuronide beta-glucuronidase (SPZ_GLC_GLCAASE)
   H2O + Sulfinpyrazone Glucuronide -> D-glucuronate + Sulfinpyrazone  (cytosol)
   Genes: 545697.3.1204_56.peg

147. Sulfinpyrazone Sulfone Glucuronide beta-glucuronidase (SPZ_SFN_GLC_GLCAASE)
   H2O + Sulfinpyrazone Sulfone Glucuronide -> D-glucuronate + Sulfinpyrazone Sulfone  (cytosol)
   Genes: 545697.3.1204_56.peg

148. Sitagliptin M3 (Ether Glucuronide Conjugate Of A Hydroxylated Derivative) beta-glucuronidase (STG_M3_GLCAASE)
   H2O + Sitagliptin M3 (Ether Glucuronide Conjugate Of A Hydroxylated Derivative) -> D-glucuronate + Sitagliptin  (cytosol)
   Genes: 545697.3.1204_56.peg

149. Sitagliptin M4 (N-Carbomyl Glucuronide Conjugate) beta-glucuronidase (STG_M4_GLCAASE)
   H2O + H+ + Sitagliptin M4 (N-Carbomyl Glucuronide Conjugate) -> CO2 + D-glucuronate + Sitagliptin  (cytosol)
   Genes: 545697.3.1204_56.peg

150. S-4-Hydroxywarfarin Glucuronate beta-glucuronidase (S_4OH_WARF_GLC_GLCAASE)
   S-4-Hydroxywarfarin Glucuronate + H2O -> S-4-Hydroxywarfarin + D-glucuronate + 2 H+  (cytosol)
   Genes: 545697.3.1204_56.peg

151. S-6-Hydroxywarfarin Glucuronate beta-glucuronidase (S_6OH_WARF_GLC_GLCAASE)
   S-6-Hydroxywarfarin Glucuronate + H2O -> S-6-Hydroxywarfarin + D-glucuronate + 2 H+  (cytosol)
   Genes: 545697.3.1204_56.peg

152. N-(2-Methyl-3-Chlorophenyl)-Anthranilic Acid beta-glucuronidase (TAT_GLCAASE)
   H2O + N-(2-Methyl-3-Chlorophenyl)-Anthranilic Acid -> D-glucuronate + H+ + Tolfenamic Acid  (cytosol)
   Genes: 545697.3.1204_56.peg

153. Troglitazone Glucuronide beta-glucuronidase (TGZ_GLC_GLCAASE)
   H2O + Troglitazone Glucuronide -> D-glucuronate + Troglitazone  (cytosol)
   Genes: 545697.3.1204_56.peg

154. N-(2-Hydroxymethyl-3-Chlorophenyl)-Anthranilic Acid beta-glucuronidase (TLF_A_M1_GLCAASE)
   H2O + N-(2-Hydroxymethyl-3-Chlorophenyl)-Anthranilic Acid -> D-glucuronate + H+ + Tolfenamic Acid 2  (cytosol)
   Genes: 545697.3.1204_56.peg

155. N-(2-Hydroxymethyl-3-Chloro-4-Hydroxyphenyl)-Anthranilic Acid beta-glucuronidase (TLF_A_M2_GLCAASE)
   H2O + N-(2-Hydroxymethyl-3-Chloro-4-Hydroxyphenyl)-Anthranilic Acid -> D-glucuronate + H+ + Tolfenamic Acid 2A  (cytosol)
   Genes: 545697.3.1204_56.peg

156. N-(2-Formyl-3-Chlorophenyl) Anthranilic Acid beta-glucuronidase (TLF_A_M3_GLCAASE)
   H2O + N-(2-Formyl-3-Chlorophenyl) Anthranilic Acid -> D-glucuronate + H+ + Tolfenamic Acid 3  (cytosol)
   Genes: 545697.3.1204_56.peg

157. Tolfenamic Acid M4A beta-glucuronidase (TLF_A_M4A_GLCAASE)
   H2O + Tolfenamic Acid M4A -> D-glucuronate + H+ + Tolfenamic Acid 1A  (cytosol)
   Genes: 545697.3.1204_56.peg

158. N-(2-Methyl-3- Chloro-4-Hydroxyphenyl)-Anthranilic Acid beta-glucuronidase (TLF_A_M4_GLCAASE)
   H2O + N-(2-Methyl-3- Chloro-4-Hydroxyphenyl)-Anthranilic Acid -> D-glucuronate + H+ + Tolfenamic Acid 1A  (cytosol)
   Genes: 545697.3.1204_56.peg

159. Tolfenamic Acid M5A beta-glucuronidase (TLF_A_M5A_GLCAASE)
   H2O + Tolfenamic Acid M5A -> D-glucuronate + Tolfenamic Acid 1B  (cytosol)
   Genes: 545697.3.1204_56.peg

160. Tolfenamic Acid M5B beta-glucuronidase (TLF_A_M5B_GLCAASE)
   H2O + Tolfenamic Acid M5B -> D-glucuronate + N-(2-Methyl-3-Chloro-5-Hydroxyphenyl)-Anthranilic Acid  (cytosol)
   Genes: 545697.3.1204_56.peg

161. N-(2-Methyl-3-Chloro-5-Hydroxyphenyl)-Anthranilic Acid beta-glucuronidase (TLF_A_M5_GLCAASE)
   H2O + N-(2-Methyl-3-Chloro-5-Hydroxyphenyl)-Anthranilic Acid -> D-glucuronate + H+ + Tolfenamic Acid 1B  (cytosol)
   Genes: 545697.3.1204_56.peg

162. N-(2-Carboxy-3-Chlorophenyl)-Anthranilic Acid beta-glucuronidase (TLF_A_M6_GLCAASE)
   H2O + N-(2-Carboxy-3-Chlorophenyl)-Anthranilic Acid -> D-glucuronate + H+ + Tolfenamic Acid 4  (cytosol)
   Genes: 545697.3.1204_56.peg

163. N-(2-Methyl-3-Chloro-4-Metoxyphenyl)-Anthranilic Acid beta-glucuronidase (TLF_A_M9_GLCAASE)
   H2O + N-(2-Methyl-3-Chloro-4-Metoxyphenyl)-Anthranilic Acid -> D-glucuronate + H+ + Tolfenamic Acid 1X  (cytosol)
   Genes: 545697.3.1204_56.peg

164. Telmisartan Glucuronide beta-glucuronidase (TLMS_GLC_GLCAASE)
   H2O + Telmisartan Glucuronide -> D-glucuronate + H+ + Telmisartan  (cytosol)
   Genes: 545697.3.1204_56.peg

165. Tolcapone N-Acetyl Amino Glucuronide beta-glucuronidase (TOLCP_AC_GLC_GLCAASE)
   H2O + Tolcapone N-Acetyl Amino Glucuronide -> D-glucuronate + Tolcapone N-Acetyl Amino Metabolite  (cytosol)
   Genes: 545697.3.1204_56.peg

166. Tolcapone Amine Glucuronide beta-glucuronidase (TOLCP_AM_GLC_GLCAASE)
   H2O + Tolcapone Amine Glucuronide -> D-glucuronate + Tolcapone Amine Derivative  (cytosol)
   Genes: 545697.3.1204_56.peg

167. Tolcapone 3-Beta-D-Glucuronide beta-glucuronidase (TOLCP_GLC_GLCAASE)
   H2O + Tolcapone 3-Beta-D-Glucuronide -> D-glucuronate + Tolcapone  (cytosol)
   Genes: 545697.3.1204_56.peg

168. Tempol 1-O-Glucuronide And 4-O-Glucoside beta-glucuronidase (TPNO_1GLC_4G_GLCAASE)
   H2O + Tempol 1-O-Glucuronide And 4-O-Glucoside -> D-glucuronate + H+ + Tempol 4-O-Glucoside  (cytosol)
   Genes: 545697.3.1204_56.peg

169. Tempol 4-O-Glucuronide beta-glucuronidase (TPNO_4GLC_GLCAASE)
   H2O + Tempol 4-O-Glucuronide -> D-glucuronate + H+ + Tempol Hydroxylamine  (cytosol)
   Genes: 545697.3.1204_56.peg

170. thiomethyl-sulphoxide-acetaminophen-glucuronide beta-glucuronidase (TSACMGLUC_GLCAASE)
   H2O + thiomethyl-sulphoxide-acetaminophen-glucuronide -> D-glucuronate + thiomethyl-sulphoxide-conjugate-acetaminophen  (cytosol)
   Genes: 545697.3.1204_56.peg

171. Eltrombopag M3 (Glucuronide Conjugate) beta-glucuronidase (ELTR_M3_GLCAASE)
   2 S-Adenosyl-L-homocysteine + Eltrombopag M3 (Glucuronide Conjugate) + 4 H+ + 2 NADH -> 2 S-Adenosyl-L-methionine + D-glucuronate + 2 NAD+ + Sb-611855 (Intermediate Of M3)  (cytosol)
   Genes: 545697.3.1204_56.peg

172. glucuronide-conjugate of 3-methoxy-acetaminophen beta-glucuronidase (GLC3MEACP_GLCAASE)
   S-Adenosyl-L-methionine + glucuronide-conjugate of 3-methoxy-acetaminophen + H2O -> 3-methoxy-acetaminophen + S-Adenosyl-L-homocysteine + D-glucuronate + H+  (cytosol)
   Genes: 545697.3.1204_56.peg

Genes: 545697.3.1204_56.peg, 545697.3.1972.peg, 545697.3.3025.peg, 545697.3.2374_8.peg